Coenzyme A biosynthesis in Pedobacter hiemivivus

Class: Cofactor biosynthesis. Proteins placed by automatic annotation (unreviewed entries).

Sub-pathway: CoA from (R)-pantothenate
Step 1 of 5: pantothenate kinase (EC 2.7.1.33). Genes: coaX (EZ444_12775, A0A4R0N856)
  (R)-pantothenate + ATP = (R)-4'-phosphopantothenate + ADP + H(+) [RHEA:16373]
Step 3 of 5: phosphopantothenoylcysteine decarboxylase (EC 4.1.1.36); phosphopantothenate--cysteine ligase (CTP) (EC 6.3.2.5). Genes: coaBC (EZ444_18950, A0A4R0MYQ0)
  N-[(R)-4-phosphopantothenoyl]-L-cysteine + H(+) = (R)-4'-phosphopantetheine + CO2 [RHEA:16793]
  (R)-4'-phosphopantothenate + L-cysteine + CTP = N-[(R)-4-phosphopantothenoyl]-L-cysteine + CMP + diphosphate + H(+) [RHEA:19397]
Step 4 of 5: pantetheine-phosphate adenylyltransferase (EC 2.7.7.3). Genes: coaD (EZ444_16625, A0A4U1GEF5)
  (R)-4'-phosphopantetheine + ATP + H(+) = 3'-dephospho-CoA + diphosphate [RHEA:19801]
Step 5 of 5: dephospho-CoA kinase (EC 2.7.1.24). Genes: coaE (EZ444_21435, A0A4R0MQA6)
  3'-dephospho-CoA + ATP = ADP + CoA + H(+) [RHEA:18245]
